Pathway: Cyanoamino acid metabolism - Octadecabacter sp. SW4
KEGG pathway oct00460
Organism: Octadecabacter sp. SW4 (Prokaryotes > Bacteria > Alphaproteobacteria > Octadecabacter)
Projected from a reference pathway through KEGG orthologs, so not all of it need apply to this organism.
Class: Metabolism > Metabolism of other amino acids

Reactions:
3-Cyano-L-alanine => gamma-Glutamyl-beta-cyanoalanine. 3-Cyano-L-alanine + L-Glutamate <=> gamma-Glutamyl-beta-cyanoalanine + H2O (R03970, EC 2.3.2.2). Catalysed by gamma-glutamyltranspeptidase / glutathione hydrolase: FTO60_15135.
3-Aminopropiononitrile => gamma-Glutamyl-beta-aminopropiononitrile. 3-Aminopropiononitrile + L-Glutamate <=> gamma-Glutamyl-beta-aminopropiononitrile + H2O (R03971, EC 2.3.2.2). Catalysed by gamma-glutamyltranspeptidase / glutathione hydrolase: FTO60_15135.
Glycine <=> L-Serine. 5,10-Methylenetetrahydrofolate + Glycine + H2O <=> Tetrahydrofolate + L-Serine (R00945, EC 2.1.2.1). Catalysed by glycine hydroxymethyltransferase: FTO60_11895, FTO60_03775.
